One subsystem of EMBL GEMs Edaphobacter aggregans DSM 19364, a genome-scale metabolic model of Edaphobacter aggregans DSM 19364: 3 reactions and 4 genes.
The model file names no subsystems; reactions are grouped by the subsystem or pathway that their identifiers have in BiGG, VMH, KEGG or MetaCyc, so a group may be only a fragment of its pathway.

reaction | equation | compartment | EC | gene rule | PMID
Dehydrogluconokinase | ATP + 2 H+ + 2-Dehydro-D-gluconate -> ADP + 6-Phospho-2-dehydro-D-gluconate | cytosol | 2.7.1.13 | WP_035355937.1 | -
Phosphogluconate 2 dehydrogenase | NADPH + 6-Phospho-2-dehydro-D-gluconate <-> 6-Phospho-D-gluconate + 2 H+ + NADP+ | cytosol | 1.1.1.43 | WP_035348532.1 | -
GADktpp | FAD [cytosol] + D-Gluconate [periplasm] <-> FADH2 [cytosol] + 2-Dehydro-D-gluconate [periplasm] | several | 1.1.99.3 | WP_035359535.1 and WP_051978264.1 | -

Subsystem: Glycolysis